Phenylalanine, tyrosine and tryptophan biosynthesis - Pseudoalteromonas shioyasakiensis
KEGG pathway psho00400
Organism: Pseudoalteromonas shioyasakiensis (Prokaryotes > Bacteria > other Gammaproteobacteria > Pseudoalteromonas)
Genes are placed on KEGG's reference pathway by orthology. The organism may not use every step.
Class: Metabolism > Amino acid metabolism

Shikimate pathway, phosphoenolpyruvate + erythrose-4P => chorismate (module M00022, complete in this genome):
1. Phosphoenolpyruvate + D-Erythrose 4-phosphate => 2-Dehydro-3-deoxy-D-arabino-heptonate 7-phosphate. Phosphoenolpyruvate + D-Erythrose 4-phosphate + H2O <=> 2-Dehydro-3-deoxy-D-arabino-heptonate 7-phosphate + Orthophosphate (R01826, EC 2.5.1.54). Catalysed by 3-deoxy-7-phosphoheptulonate synthase: KQ246_18935.
2. 2-Dehydro-3-deoxy-D-arabino-heptonate 7-phosphate => 3-Dehydroquinate. 2-Dehydro-3-deoxy-D-arabino-heptonate 7-phosphate <=> 3-Dehydroquinate + Orthophosphate (R03083, EC 4.2.3.4). Catalysed by 3-dehydroquinate synthase: aroB (KQ246_16675).
3. 3-Dehydroquinate <=> 3-Dehydroshikimate. 3-Dehydroquinate <=> 3-Dehydroshikimate + H2O (R03084, EC 4.2.1.10). Catalysed by 3-dehydroquinate dehydratase II: aroQ (KQ246_12835).
4. 3-Dehydroshikimate <=> Shikimate. Shikimate + NADP+ <=> 3-Dehydroshikimate + NADPH + H+ (R02413, EC 1.1.1.25). Catalysed by shikimate dehydrogenase: aroE (KQ246_14515).
5. Shikimate => Shikimate 3-phosphate. ATP + Shikimate <=> ADP + Shikimate 3-phosphate (R02412, EC 2.7.1.71). Catalysed by shikimate kinase: aroK (KQ246_16670).
6. Shikimate 3-phosphate <=> 5-O-(1-Carboxyvinyl)-3-phosphoshikimate. Phosphoenolpyruvate + Shikimate 3-phosphate <=> Orthophosphate + 5-O-(1-Carboxyvinyl)-3-phosphoshikimate (R03460, EC 2.5.1.19). Catalysed by 3-phosphoshikimate 1-carboxyvinyltransferase: aroA (KQ246_05925).
7. 5-O-(1-Carboxyvinyl)-3-phosphoshikimate => Chorismate. 5-O-(1-Carboxyvinyl)-3-phosphoshikimate <=> Chorismate + Orthophosphate (R01714, EC 4.2.3.5). Catalysed by chorismate synthase: aroC (KQ246_02450).

Tryptophan biosynthesis, chorismate => tryptophan (module M00023, complete in this genome):
1. Chorismate => Anthranilate. Chorismate + Ammonia <=> Anthranilate + Pyruvate + H2O (R00985, EC 4.1.3.27). Catalysed by anthranilate synthase component I: KQ246_03955; anthranilate synthase component II: KQ246_03950, KQ246_12925. Alternatively: Chorismate + L-Glutamine <=> Anthranilate + Pyruvate + L-Glutamate (R00986, EC 4.1.3.27). Catalysed by anthranilate synthase component I: KQ246_03955; anthranilate synthase component II: KQ246_03950, KQ246_12925.
2. Anthranilate <=> N-(5-Phospho-D-ribosyl)anthranilate. N-(5-Phospho-D-ribosyl)anthranilate + Diphosphate <=> Anthranilate + 5-Phospho-alpha-D-ribose 1-diphosphate (R01073, EC 2.4.2.18). Catalysed by anthranilate phosphoribosyltransferase: trpD (KQ246_03945).
3. N-(5-Phospho-D-ribosyl)anthranilate <=> 1-(2-Carboxyphenylamino)-1-deoxy-D-ribulose 5-phosphate (R03509, EC 5.3.1.24). Catalysed by indole-3-glycerol phosphate synthase / phosphoribosylanthranilate isomerase: trpCF (KQ246_03940).
4. 1-(2-Carboxyphenylamino)-1-deoxy-D-ribulose 5-phosphate <=> Indoleglycerol phosphate. 1-(2-Carboxyphenylamino)-1-deoxy-D-ribulose 5-phosphate <=> Indoleglycerol phosphate + CO2 + H2O (R03508, EC 4.1.1.48). Catalysed by indole-3-glycerol phosphate synthase / phosphoribosylanthranilate isomerase: trpCF.
5. Indoleglycerol phosphate <=> L-Tryptophan. L-Serine + Indoleglycerol phosphate <=> L-Tryptophan + D-Glyceraldehyde 3-phosphate + H2O (R02722, EC 4.2.1.20). Catalysed by tryptophan synthase alpha chain: trpA (KQ246_03930); tryptophan synthase beta chain: trpB (KQ246_03935).

Phenylalanine biosynthesis, chorismate => phenylpyruvate => phenylalanine (module M00024, partly present):
1. Chorismate <=> Prephenate (R01715, EC 5.4.99.5). Catalysed by chorismate mutase / prephenate dehydratase: KQ246_02270; chorismate mutase / prephenate dehydrogenase: tyrA (KQ246_08400).
2. Prephenate => Phenylpyruvate. Prephenate <=> Phenylpyruvate + H2O + CO2 (R01373, EC 4.2.1.51). Catalysed by chorismate mutase / prephenate dehydratase: KQ246_02270.
3. Phenylpyruvate <=> L-Phenylalanine. L-Phenylalanine + 2-Oxoglutarate <=> Phenylpyruvate + L-Glutamate (R00694, EC 2.6.1.1, 2.6.1.9). Catalysed by aspartate aminotransferase: KQ246_02300; histidinol-phosphate aminotransferase: hisC (KQ246_17725).

Tyrosine biosynthesis, chorismate => HPP => tyrosine (module M00025, partly present):
1. Chorismate <=> Prephenate. Reaction R01715 (KQ246_02270, tyrA), as in step 1 of module M00024.
2. Prephenate <=> 3-(4-Hydroxyphenyl)pyruvate. Prephenate + NAD+ <=> 3-(4-Hydroxyphenyl)pyruvate + CO2 + NADH + H+ (R01728, EC 1.3.1.12). Catalysed by chorismate mutase / prephenate dehydrogenase: tyrA.
3. 3-(4-Hydroxyphenyl)pyruvate <=> L-Tyrosine. L-Tyrosine + 2-Oxoglutarate <=> 3-(4-Hydroxyphenyl)pyruvate + L-Glutamate (R00734, EC 2.6.1.1, 2.6.1.9). Catalysed by aspartate aminotransferase: KQ246_02300; histidinol-phosphate aminotransferase: hisC.

Further reactions:
  L-Arogenate => L-Phenylalanine. L-Arogenate <=> L-Phenylalanine + H2O + CO2 (R00691, EC 4.2.1.51). Catalysed by chorismate mutase / prephenate dehydratase: KQ246_02270.
  Indoleglycerol phosphate <=> Indole. Indoleglycerol phosphate <=> Indole + D-Glyceraldehyde 3-phosphate (R02340, EC 4.2.1.20). Catalysed by tryptophan synthase alpha chain: trpA; tryptophan synthase beta chain: trpB.
  Indole => L-Tryptophan. L-Serine + Indole <=> L-Tryptophan + H2O (R00674, EC 4.2.1.20). Catalysed by tryptophan synthase alpha chain: trpA; tryptophan synthase beta chain: trpB.
  L-Phenylalanine => L-Tyrosine. Tetrahydrobiopterin + L-Phenylalanine + Oxygen <=> Dihydrobiopterin + L-Tyrosine + H2O (R01795, EC 1.14.16.1). Catalysed by phenylalanine-4-hydroxylase: phhA (KQ246_08830).

Modules complete in this genome:
  Shikimate pathway, phosphoenolpyruvate + erythrose-4P => chorismate (M00022)
  Tryptophan biosynthesis, chorismate => tryptophan (M00023)
